# Solute transport > carrier-mediated transport > MFS superfamily > sugar transporter (SUT/SUC)

Organism: Brachypodium distachyon
Source: MapMan bin assignment (PLAZA 5.0)

Genes assigned to this bin (5):
LOC100836174 LOC100836690 LOC100838014 LOC100821749 LOC100834714

Identifier: 24.2.2.4
Parent bin: Solute transport > carrier-mediated transport > MFS superfamily
